Upstream protein: TLR3
Organism: Homo sapiens
Modification: phosphorylation
Evidence: text mining, prediction, high-throughput screens or automatic expansion of pathway diagrams; not curated as such by hand; the effect may be indirect
Protein name: Toll-like receptor 3

Proteins and sites reported downstream:
CXCR4: Ser339 [REACH; PMID 22745793]
IKBKB: Ser177 [REACH; PMID 26643317]
IRF3: Ser396 [REACH, Sparser; PMID 28159912]
SRC: Tyr419 [Sparser; PMID 32272583]
STAT1: Tyr701 [REACH; PMID 29230038]
TICAM1: Ser210 [REACH; PMID 31818880]